One subsystem of sjapgem S.japonica carotenoid curated, a genome-scale metabolic model of Saccharina japonica: 3 reactions and 11 genes.

- H2O + D-myo-inositol (1,4,5)-trisphosphate → phosphate + D-myo-inositol (1,4)-bisphosphate in the cytosol. inositol-polyphosphate 5-phosphatase, encoded by (SJ20267) or (SJ11565) or (SJ12333) or (SJ03588).
- D-myo-inositol (1,4)-bisphosphate + H2O → phosphate + 1D-myo-inositol 4-monophosphate in the cytosol. inositol 1,4-bisphosphate 1-phosphatase, encoded by SJ05836.
- 1D-myo-inositol 4-monophosphate + H2O → phosphate + myo-inositol in the cytosol. myo-inositol-4-phosphate monophosphatase, encoded by (SJ20976) or (SJ04955) or (SJ18979) or (SJ01133) or (SJ15444) or (SJ10706).

Subsystem: D-myo-inositol (1,4,5)-trisphosphate degradation